Organism: Brachybacterium endophyticum. Proteins placed by automatic annotation (unreviewed entries).

Member: 3-hydroxyacyl-CoA dehydrogenase (EC 1.1.1.35). Genes: DEO23_01380 (A0A2U2RN87)
  a (3S)-3-hydroxyacyl-CoA + NAD(+) = a 3-oxoacyl-CoA + NADH + H(+) [RHEA:22432]

Pathway: fatty acid beta-oxidation (lipid metabolism) in Brachybacterium endophyticum.
